A KEGG organism pathway
Organism: Victivallales bacterium CCUG 44730 (Prokaryotes > Bacteria > Lentisphaerota > unclassified Victivallales)
Projected from a reference pathway through KEGG orthologs, so not all of it need apply to this organism.

## Interactions and regulation (reference wiring, genes placed by orthology)
* Orthophosphate is linked to C5Q97_04030 [phoR]/C5Q97_11980 [phoR] (relation type not given).
* C5Q97_04030 [phoR]/C5Q97_11980 [phoR] activates C5Q97_11975 [phoB1] by phosphorylation.
* C5Q97_11975 [phoB1] induces expression of C5Q97_15055 [ALP]/C5Q97_05120 [ALP]/C5Q97_11795 [ALP].
* Potassium cation activates C5Q97_06905 [kdpD]/C5Q97_18485 [kdpD].
* C5Q97_06910 [kinB]/C5Q97_18510 [kinB] activates C5Q97_06915 [algB]/C5Q97_18515 [algB] by phosphorylation.

## Genes
* C5Q97_04030: hypothetical protein [K07636; EC 2.7.13.3]
* C5Q97_11980: hypothetical protein [K07636; EC 2.7.13.3]
* C5Q97_11975: DNA-binding response regulator [K07658]
* C5Q97_15055: hypothetical protein [K01077; EC 3.1.3.1]
* C5Q97_05120: hypothetical protein [K01077; EC 3.1.3.1]
* C5Q97_11795: alkaline phosphatase [K01077; EC 3.1.3.1]
* pstS (C5Q97_12730): phosphate ABC transporter substrate-binding protein PstS [K02040]
* C5Q97_18460: hypothetical protein [K02040]
* C5Q97_15525: hypothetical protein [K04771; EC 3.4.21.107]
* C5Q97_15530: hypothetical protein [K04771; EC 3.4.21.107]
* C5Q97_02810: hypothetical protein [K04771; EC 3.4.21.107]
* C5Q97_05150: hypothetical protein [K04771; EC 3.4.21.107]
* C5Q97_11075: UDP-4-amino-4-deoxy-L-arabinose aminotransferase [K07806; EC 2.6.1.87]
* C5Q97_06905: histidine kinase [K07646; EC 2.7.13.3]
* C5Q97_18485: histidine kinase [K07646; EC 2.7.13.3]
* kdpA (C5Q97_18500): potassium-transporting ATPase subunit A [K01546]
* kdpB (C5Q97_18495): K(+)-transporting ATPase subunit B [K01547; EC 7.2.2.6]
* C5Q97_18490: potassium-transporting ATPase subunit C [K01548]
* dnaA (C5Q97_02455): chromosomal replication initiator protein DnaA [K02313]
* cpaB (C5Q97_17270): Flp pilus assembly protein CpaB [K02279]
* C5Q97_17275: hypothetical protein [K02283; EC 7.4.2.8]
* C5Q97_17280: hypothetical protein [K12510]
* C5Q97_17285: secretion system protein F [K12511]
* C5Q97_14250: glutamine synthetase type III [K01915; EC 6.3.1.2]
* C5Q97_19870: glutamine synthetase type III [K01915; EC 6.3.1.2]
* C5Q97_19895: sigma-54-dependent Fis family transcriptional regulator [K02584]
* C5Q97_07410: sigma-54-dependent Fis family transcriptional regulator [K02584]
* rpoN (C5Q97_16985): RNA polymerase sigma-54 factor [K03092]
* C5Q97_06910: HAMP domain-containing histidine kinase [K11383; EC 2.7.13.3]
* C5Q97_18510: HAMP domain-containing histidine kinase [K11383; EC 2.7.13.3]
* C5Q97_06915: sigma-54-dependent Fis family transcriptional regulator [K11384]
* C5Q97_18515: sigma-54-dependent Fis family transcriptional regulator [K11384]
* C5Q97_19225: hypothetical protein [K01991]
* C5Q97_00230: UDP-N-acetylglucosamine 2-epimerase (non-hydrolyzing) [K01791; EC 5.1.3.14]
* C5Q97_08275: hypothetical protein [K01179; EC 3.2.1.4]
* C5Q97_14185: hypothetical protein [K01179; EC 3.2.1.4]
* C5Q97_17430: hypothetical protein [K01179; EC 3.2.1.4]
* C5Q97_19260: hypothetical protein [K01179; EC 3.2.1.4]
* C5Q97_20675: hypothetical protein [K01179; EC 3.2.1.4]
* C5Q97_14445: hypothetical protein [K01179; EC 3.2.1.4]
* C5Q97_01235: hypothetical protein [K01179; EC 3.2.1.4]
* C5Q97_01240: hypothetical protein [K01179; EC 3.2.1.4]
* C5Q97_01440: hypothetical protein [K01179; EC 3.2.1.4]
* C5Q97_06420: hypothetical protein [K01179; EC 3.2.1.4]
* C5Q97_08610: hypothetical protein [K01179; EC 3.2.1.4]
* C5Q97_03370: hypothetical protein [K01179; EC 3.2.1.4]
* C5Q97_07720: hypothetical protein [K01179; EC 3.2.1.4]
* C5Q97_10690: glycosyl hydrolase family 5 [K01179; EC 3.2.1.4]
* C5Q97_10695: hypothetical protein [K01179; EC 3.2.1.4]
* C5Q97_10800: hypothetical protein [K01179; EC 3.2.1.4]
* C5Q97_10985: hypothetical protein [K01179; EC 3.2.1.4]
* C5Q97_06195: hypothetical protein [K01179; EC 3.2.1.4]
* C5Q97_07130: hypothetical protein [K01179; EC 3.2.1.4]
* C5Q97_13830: hypothetical protein [K01179; EC 3.2.1.4]
* C5Q97_13835: hypothetical protein [K01179; EC 3.2.1.4]
* C5Q97_13840: hypothetical protein [K01179; EC 3.2.1.4]
* C5Q97_13910: hypothetical protein [K01179; EC 3.2.1.4]
* C5Q97_13920: hypothetical protein [K01179; EC 3.2.1.4]
* C5Q97_16370: hypothetical protein [K01179; EC 3.2.1.4]
* C5Q97_20025: hypothetical protein [K01179; EC 3.2.1.4]
* C5Q97_02240: hypothetical protein [K01179; EC 3.2.1.4]

The pathway described above: Two-component system - Victivallales bacterium CCUG 44730
KEGG pathway vbc02020
Class: Environmental Information Processing > Signal transduction
